# Carbohydrate metabolism > starch metabolism > granule initiation > initiation factor (PTST3)

Organism: Asparagus officinalis
Source: MapMan bin assignment (PLAZA 5.0)

Genes assigned to this bin (1):
- evm.TU.AsparagusV1_04.1301.V1.1

Identifier: 3.2.1.2
Parent bin: Carbohydrate metabolism > starch metabolism > granule initiation
